One subsystem of EMBL GEMs Nitrospira japonica, a genome-scale metabolic model of Nitrospira japonica: 10 reactions and 7 genes.
The model file names no subsystems; reactions are grouped by the subsystem or pathway that their identifiers have in BiGG, VMH, KEGG or MetaCyc, so a group may be only a fragment of its pathway.

reaction | equation | compartment | EC | gene rule | PMID
Glycolaldehyde dehydrogenase | Glycolaldehyde + H2O + Nicotinamide adenine dinucleotide => Glycolate + 2 H+ + Nicotinamide adenine dinucleotide - reduced | cytosol | 1.2.1.21 | - | -
2-amino-4-hydroxy-6-hydroxymethyldihydropteridine diphosphokinase | ATP + 2 Amino 4 hydroxy 6 hydroxymethyl 7 8 dihydropteridine => AMP + H+ + 2 Amino 4 hydroxy 6 hydroxymethyl 7 8 dihydropteridine diphosphate | cytosol | - | WP_080886208.1 | -
Dihydropteroate synthase | 4-Aminobenzoate + 2 Amino 4 hydroxy 6 hydroxymethyl 7 8 dihydropteridine diphosphate => Dihydropteroate + Diphosphate | cytosol | 2.5.1.15 | - | -
Formate-tetrahydrofolate ligase | ATP + Formate + 5,6,7,8-Tetrahydrofolate => 10-Formyltetrahydrofolate + ADP + Phosphate | cytosol | 6.3.4.3 | WP_080885287.1 | -
Methenyltetrahydrofolate cyclohydrolase | H2O + 5,10-Methenyltetrahydrofolate <=> 10-Formyltetrahydrofolate + H+ | cytosol | 3.5.4.9 | WP_080885287.1 or WP_080888540.1 | -
5-Formyltetrahydrofolate | 5-Formyltetrahydrofolate + L-Glutamate + H+ => 5,6,7,8-Tetrahydrofolate + N-Formyl-L-glutamate | cytosol | 2.1.2.5 | WP_080885573.1 | -
Glycine Cleavage System | Glycine + Nicotinamide adenine dinucleotide + 5,6,7,8-Tetrahydrofolate => CO2 + 5,10-Methylenetetrahydrofolate + Nicotinamide adenine dinucleotide - reduced + Ammonium | cytosol | 2.1.2.10 | WP_080887903.1 | -
Methylenetetrahydrofolate dehydrogenase (NADP) | 5,10-Methylenetetrahydrofolate + Nicotinamide adenine dinucleotide phosphate <=> 5,10-Methenyltetrahydrofolate + Nicotinamide adenine dinucleotide phosphate - reduced | cytosol | 1.5.1.5 | WP_080888540.1 | -
Tetrahydrofolate aminomethyltransferase | H2O + 5,10-Methenyltetrahydrofolate => 5-Formyltetrahydrofolate + H+ | cytosol | 2.1.2.10 | WP_080885937.1 | -
5 10 methylenetetrahydrofolatereductase  NADPH | 2 H+ + 5,10-Methylenetetrahydrofolate + Nicotinamide adenine dinucleotide phosphate - reduced => 5-Methyltetrahydrofolate + Nicotinamide adenine dinucleotide phosphate | cytosol | 1.5.1.20 | WP_080886414.1 | -

Subsystem: Folate Metabolism